Pathway: Mismatch repair - Aminobacterium sp. MB27-C1
KEGG pathway amiz03430
Organism: Aminobacterium sp. MB27-C1 (Prokaryotes > Bacteria > Synergistota > Aminobacterium)
The steps and any description are KEGG's general ones. This genome's genes are matched to them by orthology.
Class: Genetic Information Processing > Replication and repair

Genes:
- mutS (RBH88_05015): DNA mismatch repair protein MutS [K03555]
- RBH88_06615: endonuclease MutS2 [K07456]
- mutL (RBH88_05020): DNA mismatch repair endonuclease MutL [K03572]
- RBH88_04475: UvrD-helicase domain-containing protein [K03657; EC 5.6.2.4]
- xseA (RBH88_04985): exodeoxyribonuclease VII large subunit [K03601; EC 3.1.11.6]
- xseB (RBH88_05805): exodeoxyribonuclease VII small subunit [K03602; EC 3.1.11.6]
- RBH88_07310: DHH family phosphoesterase [K07462; EC 3.1.-.-]
- ssb (RBH88_02755): single-stranded DNA-binding protein [K03111]
- dnaE (RBH88_06515): DNA polymerase III subunit alpha [K02337; EC 2.7.7.7]
- dnaN (RBH88_11020): DNA polymerase III subunit beta [K02338; EC 2.7.7.7]
- dnaX (RBH88_06520): DNA polymerase III subunit gamma/tau [K02343; EC 2.7.7.7]
- ligA (RBH88_03010): NAD-dependent DNA ligase LigA [K01972; EC 6.5.1.2]
